Phytohormone action > auxin > conjugation and degradation > indole-3-acetic acid dioxygenase
Beta vulgaris subsp. vulgaris, MapMan bin assignment (MapMan store resource 534)

Identifier: 11.2.3.4
Parent bin: Phytohormone action > auxin > conjugation and degradation

Genes assigned to this bin (1):
- bv6_139590_wifi
